Propanoate metabolism - Aquibium oceanicum
KEGG pathway meso00640
Organism: Aquibium oceanicum (Prokaryotes > Bacteria > Alphaproteobacteria > Aquibium)
Genes are placed on KEGG's reference pathway by orthology. The organism may not use every step.
Only part of this genome's gene assignments is listed here.
Class: Metabolism > Carbohydrate metabolism

Propanoyl-CoA metabolism, propanoyl-CoA => succinyl-CoA (module M00741, complete in this genome)
1) Propanoyl-CoA => (S)-Methylmalonyl-CoA. ATP + Propanoyl-CoA + HCO3- <=> ADP + Orthophosphate + (S)-Methylmalonyl-CoA (R01859, EC 6.4.1.3). Catalysed by propionyl-CoA carboxylase alpha subunit: BSQ44_14045; propionyl-CoA carboxylase beta subunit: BSQ44_14115.
2) (S)-Methylmalonyl-CoA <=> (R)-Methylmalonyl-CoA. (R)-Methylmalonyl-CoA <=> (S)-Methylmalonyl-CoA (R02765, EC 5.1.99.1). Catalysed by methylmalonyl-CoA/ethylmalonyl-CoA epimerase: BSQ44_12540.
3) (R)-Methylmalonyl-CoA <=> Succinyl-CoA (R00833, EC 5.4.99.2). Catalysed by methylmalonyl-CoA mutase: BSQ44_08995, BSQ44_09000.

Further reactions
Propenoyl-CoA <=> 3-Hydroxypropionyl-CoA. 3-Hydroxypropionyl-CoA <=> Propenoyl-CoA + H2O (R03045, EC 4.2.1.17). Catalysed by enoyl-CoA hydratase: BSQ44_03705; 3-hydroxyacyl-CoA dehydrogenase / enoyl-CoA hydratase / 3-hydroxybutyryl-CoA epimerase: BSQ44_20340.
3-Oxopropanoate => Acetyl-CoA. 3-Oxopropanoate + CoA + NAD+ <=> Acetyl-CoA + CO2 + NADH + H+ (R00705, EC 1.2.1.18, 1.2.1.27). Catalysed by malonate-semialdehyde dehydrogenase (acetylating) / methylmalonate-semialdehyde dehydrogenase: BSQ44_00360.
3-Oxopropanoate => Acetyl-CoA. 3-Oxopropanoate + CoA + NADP+ <=> Acetyl-CoA + CO2 + NADPH + H+ (R00706, EC 1.2.1.18). Catalysed by malonate-semialdehyde dehydrogenase (acetylating) / methylmalonate-semialdehyde dehydrogenase: BSQ44_00360.
(Z)-But-2-ene-1,2,3-tricarboxylate <=> (2S,3R)-3-Hydroxybutane-1,2,3-tricarboxylate. (2S,3R)-3-Hydroxybutane-1,2,3-tricarboxylate <=> (Z)-But-2-ene-1,2,3-tricarboxylate + H2O (R04425, EC 4.2.1.99). Catalysed by aconitate hydratase A / 2-methylisocitrate dehydratase: BSQ44_24670, BSQ44_25230.
(2S,3R)-3-Hydroxybutane-1,2,3-tricarboxylate <=> Succinate. (2S,3R)-3-Hydroxybutane-1,2,3-tricarboxylate <=> Pyruvate + Succinate (R00409, EC 4.1.3.30). Catalysed by isocitrate/methylisocitrate lyase: BSQ44_19460.
Propanoyl-CoA <=> Propionyladenylate. Propionyladenylate + CoA <=> AMP + Propanoyl-CoA (R00926, EC 6.2.1.1, 6.2.1.17). Catalysed by acetyl-CoA synthetase: BSQ44_23020, BSQ44_23935; propionyl-CoA synthetase: prpE (BSQ44_01185).
Propionyladenylate <=> Propanoate. ATP + Propanoate <=> Diphosphate + Propionyladenylate (R01354, EC 6.2.1.1, 6.2.1.17). Catalysed by acetyl-CoA synthetase: BSQ44_23020, BSQ44_23935; propionyl-CoA synthetase: prpE.
Propanoate <=> Propanoyl-CoA. ATP + Propanoate + CoA <=> ADP + Orthophosphate + Propanoyl-CoA (R00920, EC 6.2.1.13). Catalysed by acetate---CoA ligase (ADP-forming): BSQ44_07945, BSQ44_09630.
Thiamin diphosphate + 2-Oxobutanoate => 2-(alpha-Hydroxypropyl)thiamine diphosphate. 2-Oxobutanoate + Thiamin diphosphate <=> 2-(alpha-Hydroxypropyl)thiamine diphosphate + CO2 (R10996, EC 1.2.4.4). Catalysed by 2-oxoisovalerate dehydrogenase E1 component subunit beta: BSQ44_21030.
2-(alpha-Hydroxypropyl)thiamine diphosphate + Enzyme N6-(lipoyl)lysine <=> Enzyme N6-(S-propyldihydrolipoyl)lysine + Thiamin diphosphate (R10997, EC 1.2.4.4). Catalysed by 2-oxoisovalerate dehydrogenase E1 component subunit beta: BSQ44_21030.
Enzyme N6-(S-propyldihydrolipoyl)lysine => Enzyme N6-(dihydrolipoyl)lysine + Propanoyl-CoA. Propanoyl-CoA + Enzyme N6-(dihydrolipoyl)lysine <=> CoA + Enzyme N6-(S-propyldihydrolipoyl)lysine (R10998, EC 2.3.1.168). Catalysed by 2-oxoisovalerate dehydrogenase E2 component (dihydrolipoyl transacylase): BSQ44_21035.
Enzyme N6-(dihydrolipoyl)lysine => Enzyme N6-(lipoyl)lysine. Enzyme N6-(dihydrolipoyl)lysine + NAD+ <=> Enzyme N6-(lipoyl)lysine + NADH + H+ (R07618, EC 1.8.1.4). Catalysed by dihydrolipoyl dehydrogenase: BSQ44_00920, BSQ44_15295, BSQ44_21040.
Propanoate <=> Propanoyl phosphate. ATP + Propanoate <=> ADP + Propanoyl phosphate (R01353, EC 2.7.2.1). Catalysed by acetate kinase: BSQ44_04070.
Acetyl-CoA => Malonyl-CoA. ATP + Acetyl-CoA + HCO3- <=> ADP + Orthophosphate + Malonyl-CoA (R00742, EC 6.4.1.2). Catalysed by acetyl-CoA carboxylase, biotin carboxylase subunit: BSQ44_11750; acetyl-CoA carboxylase carboxyl transferase subunit alpha: BSQ44_23330; acetyl-CoA carboxylase carboxyl transferase subunit beta: BSQ44_05430; acetyl-CoA carboxylase biotin carboxyl carrier protein: BSQ44_11755.
(S)-Methylmalonate semialdehyde => Propanoyl-CoA. (S)-Methylmalonate semialdehyde + CoA + NAD+ <=> Propanoyl-CoA + CO2 + NADH + H+ (R00935, EC 1.2.1.27). Catalysed by malonate-semialdehyde dehydrogenase (acetylating) / methylmalonate-semialdehyde dehydrogenase: BSQ44_00360.
Succinate <=> Succinyl-CoA. ATP + Succinate + CoA <=> ADP + Orthophosphate + Succinyl-CoA (R00405, EC 6.2.1.5). Catalysed by succinyl-CoA synthetase alpha subunit: BSQ44_00065; succinyl-CoA synthetase beta subunit: BSQ44_00045.

Modules complete in this genome
Propanoyl-CoA metabolism, propanoyl-CoA => succinyl-CoA (M00741)
